One subsystem of Minicystis-rosea (paromita98/RECONSTRUCTION-OF-GENOME-SCALE-METABOLIC-MODEL), a genome-scale metabolic model of Minicystis rosea: 6 reactions and 2 genes.

reaction | equation | compartment | EC | gene rule | PMID
fumarate reductase | Fumarate + Menaquinol 8 => Succinate + Menaquinone 8 | cytosol | 1.3.5.1 | NZ_CP016211_1_10595290_10594667 or NZ_CP016211_1_7375714_7374044 | -
fumarate reductase complex (i.e. FRD, involved in anaerobic respiration, repressed in aerobic respiration) | Succinate + Ubiquinone-8 => Fumarate + Ubiquinol-8 | cytosol | 1.3.5.1 | NZ_CP016211_1_10595290_10594667 or NZ_CP016211_1_7375714_7374044 | -
fumarate reductase | Fumarate + 2-Demethylmenaquinol 8 => Succinate + 2-Demethylmenaquinone 8 | cytosol | 1.3.5.1 | NZ_CP016211_1_10595290_10594667 or NZ_CP016211_1_7375714_7374044 | -
Succinic dehydrogenase | Succinate + Ubiquinone-6 => Fumarate + Ubiquinol-6 | cytosol | 1.3.5.1 | NZ_CP016211_1_10595290_10594667 or NZ_CP016211_1_7375714_7374044 | -
succinate dehydrogenase (menaquinol 7:0 proton) | Fumarate [cytosol] + mql7 [extracellular space] <=> Succinate [cytosol] + Menaquinone 7 [extracellular space] | several | 1.3.5.1 | NZ_CP016211_1_10595290_10594667 or NZ_CP016211_1_7375714_7374044 | -
succinate dehydrogenase (methylmenaquinol 7: 0proton) | Fumarate [cytosol] + methymenaquinol 7 [extracellular space] => Succinate [cytosol] + methylmenaquinone 7 [extracellular space] | several | 1.3.5.1 | NZ_CP016211_1_10595290_10594667 or NZ_CP016211_1_7375714_7374044 | -

Subsystem: NADH to fumarate electron transfer